A KEGG organism pathway
Organism: Nautilia sp. PV-1 (Prokaryotes > Bacteria > Campylobacterota > Nautilia)
Genes are placed on KEGG's reference pathway by orthology. The organism may not use every step.

## Reaction sequence 1
Step 1: Pyruvate + Thiamin diphosphate => 2-(alpha-Hydroxyethyl)thiamine diphosphate. Pyruvate + Thiamin diphosphate <=> 2-(alpha-Hydroxyethyl)thiamine diphosphate + CO2 (R00014, EC 1.2.4.1). Catalysed by pyruvate dehydrogenase E1 component subunit alpha: C3L23_03985; pyruvate dehydrogenase E1 component subunit beta: C3L23_03980.
Step 2: 2-(alpha-Hydroxyethyl)thiamine diphosphate + Enzyme N6-(lipoyl)lysine <=> [Dihydrolipoyllysine-residue acetyltransferase] S-acetyldihydrolipoyllysine + Thiamin diphosphate (R03270, EC 1.2.4.1). Catalysed by pyruvate dehydrogenase E1 component subunit alpha: C3L23_03985; pyruvate dehydrogenase E1 component subunit beta: C3L23_03980.
Step 3: [Dihydrolipoyllysine-residue acetyltransferase] S-acetyldihydrolipoyllysine => Acetyl-CoA + Enzyme N6-(dihydrolipoyl)lysine. Acetyl-CoA + Enzyme N6-(dihydrolipoyl)lysine <=> CoA + [Dihydrolipoyllysine-residue acetyltransferase] S-acetyldihydrolipoyllysine (R02569, EC 2.3.1.12). Catalysed by pyruvate dehydrogenase E2 component (dihydrolipoyllysine-residue acetyltransferase): C3L23_03975.
* Alternative to steps 1-3: Pyruvate => Acetyl-CoA. Pyruvate + CoA + NAD+ <=> Acetyl-CoA + CO2 + NADH + H+ (R00209, EC 1.2.1.104). Catalysed by pyruvate dehydrogenase E1 component subunit alpha: C3L23_03985; pyruvate dehydrogenase E1 component subunit beta: C3L23_03980; dihydrolipoyl dehydrogenase: C3L23_03970; pyruvate dehydrogenase E2 component (dihydrolipoyllysine-residue acetyltransferase): C3L23_03975. Alternatively: 2 Reduced ferredoxin + Acetyl-CoA + CO2 + 2 H+ <=> 2 Oxidized ferredoxin + Pyruvate + CoA (R01196, EC 1.2.7.1). Catalysed by pyruvate ferredoxin oxidoreductase alpha subunit: C3L23_01215; pyruvate ferredoxin oxidoreductase beta subunit: C3L23_01220; pyruvate ferredoxin oxidoreductase delta subunit: porD (C3L23_01210); pyruvate ferredoxin oxidoreductase gamma subunit: porC (C3L23_01205). Alternatively: Pyruvate + CoA + Oxidized flavodoxin <=> Acetyl-CoA + CO2 + Reduced flavodoxin (R10866, EC 1.2.8.1). Catalysed by pyruvate synthase (flavodoxin) subunit C: porC; pyruvate synthase (flavodoxin) subunit D: porD.
Step 4: Enzyme N6-(dihydrolipoyl)lysine <=> Enzyme N6-(lipoyl)lysine. Enzyme N6-(dihydrolipoyl)lysine + NAD+ <=> Enzyme N6-(lipoyl)lysine + NADH + H+ (R07618, EC 1.8.1.4). Catalysed by dihydrolipoyl dehydrogenase: C3L23_03970.

## Reaction sequence 2
Step 1: Octanoyl-[acp] => [Lipoyl-carrier protein E2]-N6-octanoyl-L-lysine. Octanoyl-[acp] + Lipoyl-carrier protein E2 <=> [Lipoyl-carrier protein E2]-N6-octanoyl-L-lysine + Acyl-carrier protein (R12427, EC 2.3.1.181). Catalysed by lipoyl(octanoyl) transferase: C3L23_04010.
Step 2: [Lipoyl-carrier protein E2]-N6-octanoyl-L-lysine => Enzyme N6-(dihydrolipoyl)lysine. [Lipoyl-carrier protein E2]-N6-octanoyl-L-lysine + [Fe-S] cluster scaffold protein carrying a [4Fe-4S]2+ cluster + 2 S-Adenosyl-L-methionine + 2 Reduced [2Fe-2S] ferredoxin + 8 H+ <=> Enzyme N6-(dihydrolipoyl)lysine + [Fe-S] cluster scaffold protein + 2 Hydrogen sulfide + 4 Fe2+ + 2 L-Methionine + 2 5'-Deoxyadenosine + 2 Oxidized [2Fe-2S] ferredoxin (R12423, EC 2.8.1.8). Catalysed by lipoyl synthase: C3L23_04005.
Step 3: From the substrate of step 1: Octanoyl-[acp] => [Glycine cleavage system H]-N6-octanoyl-L-lysine. Octanoyl-[acp] + Glycine cleavage system H <=> [Glycine cleavage system H]-N6-octanoyl-L-lysine + Acyl-carrier protein (R12428, EC 2.3.1.181). Catalysed by lipoyl(octanoyl) transferase: C3L23_04010.
Step 4: [Glycine cleavage system H]-N6-octanoyl-L-lysine => Dihydrolipoylprotein. [Glycine cleavage system H]-N6-octanoyl-L-lysine + [Fe-S] cluster scaffold protein carrying a [4Fe-4S]2+ cluster + 2 S-Adenosyl-L-methionine + 2 Reduced [2Fe-2S] ferredoxin + 8 H+ <=> Dihydrolipoylprotein + [Fe-S] cluster scaffold protein + 2 Hydrogen sulfide + 4 Fe2+ + 2 L-Methionine + 2 5'-Deoxyadenosine + 2 Oxidized [2Fe-2S] ferredoxin (R12424, EC 2.8.1.8). Catalysed by lipoyl synthase: C3L23_04005.

## Further reactions
* Dihydrolipoylprotein <=> Lipoylprotein. Dihydrolipoylprotein + NAD+ <=> Lipoylprotein + NADH + H+ (R03815, EC 1.8.1.4). Catalysed by dihydrolipoyl dehydrogenase: C3L23_03970.

The pathway described above: Lipoic acid metabolism - Nautilia sp. PV-1
KEGG pathway nap00785
Class: Metabolism > Metabolism of cofactors and vitamins

## Modules complete in this genome
* Pyruvate oxidation, pyruvate => acetyl-CoA (M00307)
* Lipoic acid biosynthesis, plants and bacteria, octanoyl-ACP => dihydrolipoyl-E2/H (M00881)
